Folate biosynthesis in Ignavibacterium album JCM 16511

Genome GCF_000258405.1 (Other_Bacteria); 8 of 9 orthologous groups present.

- FolE, GTP cyclohydrolase I (COG0302; EC 3.5.4.16): IALB_RS04335 (WP_014559738.1, 227 aa), IALB_RS06595 (WP_014560204.1, 188 aa)
  GTP + H2O = 7,8-dihydroneopterin 3'-triphosphate + formate + H(+)
- NIF3, GTP cyclohydrolase II (COG0327; EC 3.5.4.16): IALB_RS01575 (WP_014559191.1, 368 aa)
  GTP + H2O = 7,8-dihydroneopterin 3'-triphosphate + formate + H(+)
- PhoA, Alkaline phosphatase (COG1785; EC 3.1.3.1): IALB_RS14170 (WP_014561704.1, 429 aa)
  a phosphate monoester + H2O = an alcohol + phosphate
- FolB, Dihydroneopterin aldolase (COG1539; EC 4.1.2.25): IALB_RS11805 (WP_014561223.1, 123 aa)
  7,8-dihydroneopterin = 6-hydroxymethyl-7,8-dihydropterin + glycolaldehyde
- FolK, 7,8-dihydro-6-hydroxymethylpterin-pyrophosphokinase (COG0801; EC 2.7.6.3): IALB_RS11800 (WP_014561222.1, 176 aa)
  6-hydroxymethyl-7,8-dihydropterin + ATP = (7,8-dihydropterin-6-yl)methyl diphosphate + AMP + H(+)
- FolP, Dihydropteroate synthase (COG0294; EC 2.5.1.15): IALB_RS07910 (WP_014560455.1, 384 aa)
  (7,8-dihydropterin-6-yl)methyl diphosphate + 4-aminobenzoate = 7,8-dihydropteroate + diphosphate
- FolC, Folylpolyglutamate synthase/Dihydrofolate synthase (COG0285; EC 6.3.2.12;EC 6.3.2.17): IALB_RS08025 (WP_014560477.1, 418 aa)
  7,8-dihydropteroate + L-glutamate + ATP = 7,8-dihydrofolate + ADP + phosphate + H(+); (6S)-5,6,7,8-tetrahydrofolyl-(gamma-L-Glu)(n) + L-glutamate + ATP = (6S)-5,6,7,8-tetrahydrofolyl-(gamma-L-Glu)(n+1) + ADP + phosphate + H(+)
- FolA, Dihydrofolate reductase (COG0262; EC 1.5.1.3): IALB_RS00525 (WP_211117066.1, 195 aa), IALB_RS10515 (WP_014560968.1, 159 aa)
  (6S)-5,6,7,8-tetrahydrofolate + NADP(+) = 7,8-dihydrofolate + NADPH + H(+)
Not found in this genome: FolE2 (COG1469)
